Reactions with no subsystem in Methanolacinia petrolearia DSM 11571
Subsystem of KBase model GCF_000147875.1, a genome-scale metabolic model of Methanolacinia petrolearia DSM 11571. It holds 149 reactions and 77 genes.

1. FACOAL160(ISO) (rxn05250_c0), EC 6.2.1.3
   ATP + CoA + fa6 → PPi + AMP + fa6coa  (cytosol)
   Genes: MPET_RS09585 and MPET_RS04075

2. DNA replication (rxn13783_c0)
   → DNA replication  (cytosol)
   Genes: gyrB and MPET_RS12745 and smc and gyrA and dnaG and MPET_RS03665 and MPET_RS12100 and MPET_RS09770 and MPET_RS11760

3. GramNegativeBiomass auto biomass (bio1_biomass)
   35.5403 H2O + 40.1102 ATP + 0.00309647 NAD + 0.00309647 NADP + 0.00309647 CoA + 0.00309647 FAD + 0.00309647 Pyridoxal phosphate + 0.00309647 S-Adenosyl-L-methionine + 0.219088 L-Glutamate + 0.00309647 Heme + 0.00309647 Mn2+ + 0.50987 Glycine + 0.00309647 Zn2+ + 0.427934 L-Alanine + 0.135407 GTP + 0.285438 L-Lysine + 0.200831 L-Aspartate + 0.00309647 GSH + 0.00309647 Sulfate + 0.246697 L-Arginine + 0.0841036 CTP + 0.219088 L-Glutamine + 0.179456 L-Serine + 0.00309647 TPP + 0.00309647 Cu2+ + 0.127801 L-Methionine + 0.0908319 UTP + 0.00309647 Ca2+ + 0.0472019 L-Tryptophan + 0.154519 L-Phenylalanine + 0.120677 L-Tyrosine + 0.0761465 L-Cysteine + 0.00309647 Tetrahydrofolate + 0.00309647 Cl- + 0.375389 L-Leucine + 0.0168542 dATP + 0.00309647 Putrescine + 0.0792636 L-Histidine + 0.184355 L-Proline + 0.200831 L-Asparagine + 0.00309647 Co2+ + 0.352233 L-Valine + 0.211073 L-Threonine + 0.00309647 Calomide + 0.00309647 10-Formyltetrahydrofolate + 0.00309647 K+ + 0.00309647 Riboflavin + 0.015188 dGTP + 0.00309647 Mg + 0.00309647 Spermidine + 0.241799 L-Isoleucine + 0.00309647 5-Methyltetrahydrofolate + 0.015188 dCTP + 0.0168542 TTP + 0.00309647 Siroheme + 0.0250106 Bactoprenyl diphosphate + 0.00309647 Fe2+ + 0.00309647 fe3 + 0.00309647 ACP + 0.00309647 2-Demethylmenaquinone 8 + 0.0250106 core oligosaccharide lipid A + 0.00309647 Menaquinone 8 + 0.010648 phosphatidylethanolamine dioctadecanoyl + 0.010648 Phosphatidylglycerol dioctadecanoyl + 0.00309647 Ubiquinone-8 + 0.0250106 Peptidoglycan polymer (n subunits) + 0.010648 Diisoheptadecanoylphosphatidylethanolamine + 0.010648 Dianteisoheptadecanoylphosphatidylethanolamine + 0.010648 Diisoheptadecanoylphosphatidylglycerol + 0.010648 Dianteisoheptadecanoylphosphatidylglycerol + 0.010648 Stearoylcardiolipin (B. subtilis) + 0.010648 Isoheptadecanoylcardiolipin (B. subtilis) + 0.010648 Anteisoheptadecanoylcardiolipin (B. subtilis) + Protein biosynthesis + DNA replication + RNA transcription → 40 ADP + 39.9969 Phosphate + 0.484602 PPi + 40 H+ + 0.00309647 Dimethylbenzimidazole + 0.00309647 Cobinamide + Biomass + 0.00309647 apo-ACP + 0.0250106 Peptidoglycan polymer (n-1 subunits)  (cytosol)

4. Peptidoglycan subunit synthesis (rxn10199_c0)
   Undecaprenyl-diphospho-N-acetylmuramoyl--N-acetylglucosamine-L-ala-D-glu-meso-2-6-diaminopimeloyl-D-ala-D-ala + Peptidoglycan polymer (n-1 subunits) → Bactoprenyl diphosphate + Peptidoglycan polymer (n subunits)  (cytosol)

5. aminopeptidase (rxn12637_c0), EC 3.4.13.18
   H2O + gly-asp-L ⇌ Glycine + L-Aspartate  (cytosol)
   Genes: map or MPET_RS02940

6. Gly-Phe aminopeptidase (rxn12846_c0), EC 3.4.11.2
   H2O + Gly-Phe ⇌ Glycine + L-Phenylalanine  (cytosol)
   Genes: map or MPET_RS02940

7. aminopeptidase (rxn12641_c0), EC 3.4.13.18
   H2O + L-alanylglycine ⇌ Glycine + L-Alanine  (cytosol)
   Genes: map or MPET_RS02940

8. Gly-Try aminopeptidase (rxn12847_c0), EC 3.4.11.2
   H2O + Gly-Tyr ⇌ Glycine + L-Tyrosine  (cytosol)
   Genes: map or MPET_RS02940

9. aminopeptidase (rxn12646_c0), EC 3.4.13.18
   H2O + Gly-Gln ⇌ Glycine + L-Glutamine  (cytosol)
   Genes: map or MPET_RS02940

10. Gly-Cys aminopeptidase (rxn12844_c0), EC 3.4.11.2
   H2O + Gly-Cys ⇌ Glycine + L-Cysteine  (cytosol)
   Genes: map or MPET_RS02940

11. methionyl aminopeptidase (rxn12634_c0)
   H2O + gly-glu-L ⇌ L-Glutamate + Glycine  (cytosol)
   Genes: map or MPET_RS02940

12. methionyl aminopeptidase (rxn12640_c0)
   H2O + ala-L-glu-L ⇌ L-Glutamate + L-Alanine  (cytosol)
   Genes: map or MPET_RS02940

13. 4-Hydroxy-L-glutamate:2-oxoglutarate aminotransferase (rxn02339_c0), EC 2.6.1.23
   2-Oxoglutarate + 4-Hydroxy-L-glutamate ⇌ L-Glutamate + 4-Hydroxy-2-oxoglutarate  (cytosol)
   Genes: MPET_RS06735 and MPET_RS02700 and MPET_RS00015 and MPET_RS01600

14. rxn11174 (rxn11174_c0)
   Pyruvate + L-Glutamate → 2-Oxoglutarate + D-Alanine  (cytosol)

15. menaquinone biosynthesis protein-related (rxn04675_c0), EC 2.5.1.64, 4.1.1.71, 4.1.3.-
   2-Oxoglutarate + H+ + Isochorismate → CO2 + Pyruvate + SHCHC  (cytosol)

16. pyruvate ferredoxin oxidoreductase (rxn05938_c0), EC 1.2.7.1
   CO2 + Acetyl-CoA + H+ + Reducedferredoxin ⇌ CoA + Pyruvate + Oxidizedferredoxin  (cytosol)
   Genes: (MPET_RS13435 and MPET_RS02890) or (MPET_RS02880 and MPET_RS13450) or (MPET_RS13445 and porA) or (MPET_RS02895 and porD)

17. 2-Acetolactate pyruvate-lyase (carboxylating) (rxn02185_c0), EC 2.2.1.6
   TPP + ALCTT ⇌ Pyruvate + 2-Hydroxyethyl-ThPP  (cytosol)
   Genes: ilvN and ilvB

18. (S)-2-Aceto-2-hydroxybutanoate pyruvate-lyase (carboxylating) (rxn03194_c0), EC 2.2.1.6
   2-Oxobutyrate + 2-Hydroxyethyl-ThPP ⇌ TPP + 2-Aceto-2-hydroxybutanoate  (cytosol)
   Genes: ilvN and ilvB

19. methionyl aminopeptidase (rxn12644_c0)
   H2O + ala-L-Thr-L ⇌ L-Alanine + L-Threonine  (cytosol)
   Genes: map or MPET_RS02940

20. aminopeptidase (rxn12639_c0), EC 3.4.13.18
   H2O + Ala-Gln ⇌ L-Alanine + L-Glutamine  (cytosol)
   Genes: map or MPET_RS02940

21. aminopeptidase (rxn12633_c0), EC 3.4.13.18
   H2O + ala-L-asp-L ⇌ L-Alanine + L-Aspartate  (cytosol)
   Genes: map or MPET_RS02940

22. aminopeptidase (rxn12642_c0), EC 3.4.13.18
   H2O + Ala-His ⇌ L-Alanine + L-Histidine  (cytosol)
   Genes: map or MPET_RS02940

23. methionyl aminopeptidase (rxn12636_c0)
   H2O + H+ + met-L-ala-L ⇌ L-Alanine + L-Methionine  (cytosol)
   Genes: map or MPET_RS02940

24. aminopeptidase (rxn12635_c0), EC 3.4.13.18
   H2O + Gly-Met ⇌ Glycine + L-Methionine  (cytosol)
   Genes: map or MPET_RS02940

25. Gly-Leu aminopeptidase (rxn12845_c0), EC 3.4.11.2
   H2O + Gly-Leu ⇌ Glycine + L-Leucine  (cytosol)
   Genes: map or MPET_RS02940

26. methionyl aminopeptidase (rxn12645_c0)
   H2O + gly-asn-L ⇌ Glycine + L-Asparagine  (cytosol)
   Genes: map or MPET_RS02940

27. stearoyl-cardiolipin synthase (rxn10336_c0)
   2 Phosphatidylglycerol dioctadecanoyl ⇌ Glycerol + Stearoylcardiolipin (B. subtilis)  (cytosol)
   Genes: cls

28. isoheptadecanoyl-cardiolipin synthase (rxn10337_c0)
   2 Diisoheptadecanoylphosphatidylglycerol ⇌ Glycerol + Isoheptadecanoylcardiolipin (B. subtilis)  (cytosol)
   Genes: cls

29. anteisoheptadecanoyl-cardiolipin synthase (rxn10338_c0)
   2 Dianteisoheptadecanoylphosphatidylglycerol ⇌ Glycerol + Anteisoheptadecanoylcardiolipin (B. subtilis)  (cytosol)
   Genes: cls

30. myristoyl-cardiolipin synthase (rxn10335_c0)
   2 Phosphatidylglycerol ditetradecanoyl ⇌ Glycerol + Myristoylcardiolipin (B. subtilis)  (cytosol)
   Genes: cls

31. isohexadecanoyl-cardiolipin synthase (rxn10342_c0)
   2 Diisohexadecanoylphosphatidylglycerol ⇌ Glycerol + Isohexadecanoylcardiolipin (B. subtilis)  (cytosol)
   Genes: cls

32. isopentadecanoyl-cardiolipin synthase (rxn10340_c0)
   2 Diisopentadecanoylphosphatidylglycerol ⇌ Glycerol + Isopentadecanoylcardiolipin (B. subtilis)  (cytosol)
   Genes: cls

33. palmitoyl-cardiolipin synthase (rxn10334_c0)
   2 Phosphatidylglycerol dihexadecanoyl ⇌ Glycerol + Palmitoylcardiolipin (B. subtilis)  (cytosol)
   Genes: cls

34. isotetradecanoyl-cardiolipin synthase (rxn10339_c0)
   2 Diisotetradecanoylphosphatidylglycerol ⇌ Glycerol + Isotetradecanoylcardiolipin (B. subtilis)  (cytosol)
   Genes: cls

35. anteisopentadecanoyl-cardiolipin synthase (rxn10341_c0)
   2 Dianteisopentadecanoylphosphatidylglycerol ⇌ Glycerol + Anteisopentadecanoylcardiolipin (B. subtilis)  (cytosol)
   Genes: cls

36. isopentadecanoyl-CDPdiacylglycerol:sn-glycerol-3-phosphate 3-phosphatidyltransferase (rxn10262_c0), EC 2.7.8.5
   Glycerol-3-phosphate + CDP-1,2-diisopentadecanoylglycerol ⇌ CMP + Diisopentadecanoylphosphatidylglycerophosphate  (cytosol)
   Genes: MPET_RS12020 and MPET_RS03965

37. 8-methyl-3-oxo-nonanoyl-ACP:NADP+ oxidoreductase (rxn05418_c0), EC 1.1.1.0
   NADPH + H+ + 8-methyl-3-oxo-nonanoyl-ACP ⇌ NADP + 8-methyl-3-hydroxy-nonanoyl-ACP  (cytosol)
   Genes: MPET_RS01160

38. 2-Acetolactate carboxy-lyase (rxn02113_c0), EC 4.1.1.5
   H+ + ALCTT → CO2 + ACTN  (cytosol)
   Genes: budA

39. NAD kinase (dTTP) (rxn10060_c0), EC 2.7.1.23
   NAD + TTP ⇌ NADP + H+ + dTDP  (cytosol)
   Genes: MPET_RS06315

40. methionyl aminopeptidase (rxn12638_c0)
   H2O + gly-pro-L → Glycine + L-Proline  (cytosol)
   Genes: map or MPET_RS02940

41. FACOAL150(anteiso) (rxn05248_c0), EC 6.2.1.3
   ATP + CoA + fa4 → PPi + AMP + fa4coa  (cytosol)
   Genes: MPET_RS09585 and MPET_RS04075

42. 3-Hydroxyoctodecanoyl-ACP:NADP+ oxidoreductase (rxn05461_c0), EC 1.1.1.0
   NADPH + H+ + 3-Oxooctodecanoyl-ACP ⇌ NADP + 3-Hydroxyoctodecanoyl-ACP  (cytosol)
   Genes: MPET_RS01160

43. anteisopentadecanoyl-CDPdiacylglycerol:sn-glycerol-3-phosphate 3-phosphatidyltransferase (rxn10263_c0), EC 2.7.8.5
   Glycerol-3-phosphate + CDP-1,2-dianteisopentadecanoylglycerol ⇌ CMP + Dianteisopentadecanoylphosphatidylglycerophosphate  (cytosol)
   Genes: MPET_RS12020 and MPET_RS03965

44. NCAIR synthetase and NCAIR mutase (rxn05229_c0)
   ATP + H2CO3 + AIR → ADP + Phosphate + H+ + 5'-Phosphoribosyl-4-carboxy-5-aminoimidazole  (cytosol)
   Genes: MPET_RS01620

45. 4-methyl-3-oxo-pentanoyl-ACP:NADP+ oxidoreductase (rxn05410_c0), EC 1.1.1.0
   NADPH + H+ + 4-methyl-3-oxo-pentanoyl-ACP ⇌ NADP + 4-methyl-3-hydroxy-pentanoyl-ACP  (cytosol)
   Genes: MPET_RS01160

46. 10-methyl-3-oxo-undecanoyl-ACP:NADP+ oxidoreductase (rxn05422_c0), EC 1.1.1.0
   NADPH + H+ + 10-methyl-3-oxo-undecanoyl-ACP ⇌ NADP + 10-methyl-3-hydroxy-undecanoyl-ACP  (cytosol)
   Genes: MPET_RS01160

47. 4-amino-5-hydroxymethyl-2-methylpyrimidine synthetase (rxn09997_c0)
   H2O + AIR ⇌ 0.5 O2 + Phosphate + H+ + Glycolaldehyde + Toxopyrimidine  (cytosol)
   Genes: thiC

48. Ethanolamine:oxygen oxidoreductase (deaminating) (rxn01072_c0), EC 1.4.3.8
   NH3 + H2O2 + Glycolaldehyde → H2O + O2 + Aminoethanol  (cytosol)

49. RNA transcription (rxn13784_c0)
   → RNA transcription  (cytosol)
   Genes: MPET_RS02770 and MPET_RS07590

50. isohexadecanoyl-CDPdiacylglycerol:sn-glycerol-3-phosphate 3-phosphatidyltransferase (rxn10264_c0), EC 2.7.8.5
   Glycerol-3-phosphate + CDP-1,2-diisohexadecanoylglycerol ⇌ CMP + Diisohexadecanoylphosphatidylglycerophosphate  (cytosol)
   Genes: MPET_RS12020 and MPET_RS03965

51. aldehyde dehydrogenase (aminoacetaldehyde, NAD) (rxn05735_c0)
   H2O + NAD + Aminoacetaldehyde → NADH + Glycine + 2 H+  (cytosol)
   Genes: MPET_RS09865

52. aminopeptidase (rxn12643_c0), EC 3.4.13.18
   H2O + Ala-Leu → L-Alanine + L-Leucine  (cytosol)
   Genes: map or MPET_RS02940

53. FACOAL170(anteiso) (rxn05251_c0), EC 6.2.1.3
   ATP + CoA + fa12 → PPi + AMP + fa12coa  (cytosol)
   Genes: MPET_RS09585 and MPET_RS04075

54. anteisoheptadecanoyl-1-acylglycerol-3-phosphate O-acyltransferase (rxn10215_c0), EC 2.3.1.51
   fa12coa + 1-anteisoheptadecanoyl-sn-glycerol 3-phosphate → CoA + H+ + 1,2-dianteisoheptadecanoyl-sn-glycerol 3-phosphate  (cytosol)

55. anteisoheptadecanoyl-phosphatidate cytidylyltransferase (rxn10221_c0), EC 2.7.7.41
   CTP + 1,2-dianteisoheptadecanoyl-sn-glycerol 3-phosphate → PPi + H+ + CDP-1,2-dianteisoheptadecanoylglycerol  (cytosol)

56. anteisoheptadecanoyl-CDPdiacylglycerol:sn-glycerol-3-phosphate 3-phosphatidyltransferase (rxn10260_c0), EC 2.7.8.5
   Glycerol-3-phosphate + CDP-1,2-dianteisoheptadecanoylglycerol ⇌ CMP + Dianteisoheptadecanoylphosphatidylglycerophosphate  (cytosol)
   Genes: MPET_RS12020 and MPET_RS03965

57. anteisoheptadecanoyl-Phosphatidylglycerophosphate phosphohydrolase (rxn10266_c0), EC 3.1.3.27
   H2O + Dianteisoheptadecanoylphosphatidylglycerophosphate → Phosphate + H+ + Dianteisoheptadecanoylphosphatidylglycerol  (cytosol)

58. anteisoheptadecanoyl-CDPdiacylglycerol-serine O-phosphatidyltransferase (rxn10227_c0), EC 2.7.8.8
   L-Serine + CDP-1,2-dianteisoheptadecanoylglycerol → CMP + 2 H+ + Dianteisoheptadecanoylphosphatidylserine  (cytosol)

59. anteisoheptadecanoyl-phosphatidylserine decarboxylase (rxn10233_c0), EC 4.1.1.65
   2 H+ + Dianteisoheptadecanoylphosphatidylserine → CO2 + Dianteisoheptadecanoylphosphatidylethanolamine  (cytosol)

60. anteisoheptadecanoyl-glycerol-3-phosphate O-acyltransferase (rxn10206_c0), EC 2.3.1.15
   Glycerol-3-phosphate + fa12coa → CoA + 1-anteisoheptadecanoyl-sn-glycerol 3-phosphate  (cytosol)

61. Protein biosynthesis (rxn13782_c0)
   → Protein biosynthesis  (cytosol)
   Genes: pheS and leuS and MPET_RS14155 and pheT and MPET_RS11915 and gatA and MPET_RS12960 and argS and ileS and gatC and MPET_RS03885 and gatB and hisS and MPET_RS09830 and aspS and serS and metG and alaS

62. 14-methyl-3-oxo-pentadecanoyl-ACP:NADP+ oxidoreductase (rxn05430_c0), EC 1.1.1.0
   NADPH + H+ + 14-methyl-3-oxo-pentadecanoyl-ACP ⇌ NADP + 14-methyl-3-hydroxy-pentadecanoyl-ACP  (cytosol)
   Genes: MPET_RS01160

63. 2-Acetolactate methylmutase (rxn02187_c0), EC 5.4.99.3
   ALCTT ⇌ 2-Oxo-3-hydroxyisovalerate  (cytosol)
   Genes: ilvC

64. rxn04132 (rxn04132_c0)
   H2O + 5-Hydroxyisourate → CO2 + H+ + (R)-Allantoin  (cytosol)

65. FACOAL140(ISO) (rxn05247_c0), EC 6.2.1.3
   ATP + CoA + fa1 → PPi + AMP + fa1coa  (cytosol)
   Genes: MPET_RS09585 and MPET_RS04075

66. malonate carboxy-lyase (biotin-independent/biotin-dependent) (rxn12206_c0), EC 4.1.1.88, 4.1.1.89
   H+ + Malonate → CO2 + Acetate  (cytosol)
   Genes: MPET_RS05110

67. Glycerone phosphate phosphohydrolase (alkaline optimum) (rxn00743_c0), EC 3.1.3.1, 3.1.3.2
   H2O + Glycerone-phosphate → Phosphate + Glycerone  (cytosol)
   Genes: MPET_RS14520 and MPET_RS04755

68. FACOAL170(ISO) (rxn05252_c0), EC 6.2.1.3
   ATP + CoA + fa11 → PPi + AMP + fa11coa  (cytosol)
   Genes: MPET_RS09585 and MPET_RS04075

69. isoheptadecanoyl-1-acylglycerol-3-phosphate O-acyltransferase (rxn10214_c0), EC 2.3.1.51
   fa11coa + 1-isoheptadecanoyl-sn-glycerol 3-phosphate → CoA + H+ + 1,2-diisoheptadecanoyl-sn-glycerol 3-phosphate  (cytosol)

70. isoheptadecanoyl-phosphatidate cytidylyltransferase (rxn10220_c0), EC 2.7.7.41
   CTP + 1,2-diisoheptadecanoyl-sn-glycerol 3-phosphate → PPi + H+ + CDP-1,2-diisoheptadecanoylglycerol  (cytosol)

71. isoheptadecanoyl-CDPdiacylglycerol:sn-glycerol-3-phosphate 3-phosphatidyltransferase (rxn10259_c0), EC 2.7.8.5
   Glycerol-3-phosphate + CDP-1,2-diisoheptadecanoylglycerol ⇌ CMP + Diisoheptadecanoylphosphatidylglycerophosphate  (cytosol)
   Genes: MPET_RS12020 and MPET_RS03965

72. isoheptadecanoyl-Phosphatidylglycerophosphate phosphohydrolase (rxn10265_c0), EC 3.1.3.27
   H2O + Diisoheptadecanoylphosphatidylglycerophosphate → Phosphate + H+ + Diisoheptadecanoylphosphatidylglycerol  (cytosol)

73. isoheptadecanoyl-CDPdiacylglycerol-serine O-phosphatidyltransferase (rxn10226_c0), EC 2.7.8.8
   L-Serine + CDP-1,2-diisoheptadecanoylglycerol → CMP + 2 H+ + Diisoheptadecanoylphosphatidylserine  (cytosol)

74. isoheptadecanoyl-phosphatidylserine decarboxylase (rxn10232_c0), EC 4.1.1.65
   2 H+ + Diisoheptadecanoylphosphatidylserine → CO2 + Diisoheptadecanoylphosphatidylethanolamine  (cytosol)

75. isoheptadecanoyl-glycerol-3-phosphate O-acyltransferase (rxn10205_c0), EC 2.3.1.15
   Glycerol-3-phosphate + fa11coa → CoA + 1-isoheptadecanoyl-sn-glycerol 3-phosphate  (cytosol)

76. D-glucose-6-phosphate aldose-ketose-isomerase (rxn00558_c0), EC 5.3.1.9
   D-glucose-6-phosphate ⇌ D-fructose-6-phosphate  (cytosol)
   Genes: MPET_RS13095

77. FACOAL150(ISO) (rxn05249_c0), EC 6.2.1.3
   ATP + CoA + fa3 → PPi + AMP + fa3coa  (cytosol)
   Genes: MPET_RS09585 and MPET_RS04075

78. Dihydrolipoamide:NAD+ oxidoreductase (rxn01241_c0), EC 1.8.1.4
   NAD + Dihydrolipoamide ⇌ NADH + H+ + Lipoamide  (cytosol)
   Genes: MPET_RS13115

79. Formylmethanofuran:(NAD) oxidoreductase (rxn11938_c0), EC 1.2.99.5
   H2O + NAD + Formylmethanofuran → NADH + CO2 + Methanofuran  (cytosol)
   Genes: MPET_RS12220 or (MPET_RS12460 and MPET_RS12290 and MPET_RS12455 and MPET_RS12295 and MPET_RS08260 and MPET_RS08285 and MPET_RS12465 and MPET_RS08270 and MPET_RS08265) or (MPET_RS08275 and MPET_RS12450)

80. 6-methyl-3-oxo-heptanoyl-ACP:NADP+ oxidoreductase (rxn05414_c0), EC 1.1.1.0
   NADPH + H+ + 6-methyl-3-oxo-heptanoyl-ACP ⇌ NADP + 6-methyl-3-hydroxy-heptanoyl-ACP  (cytosol)
   Genes: MPET_RS01160

81. rxn04133 (rxn04133_c0)
   H2O + 5-Hydroxyisourate → CO2 + H+ + Allantoin  (cytosol)

82. hydrogen peroxide reductase (thioredoxin) (rxn09296_c0), EC 1.11.1.-
   H2O2 + trdrd → 2 H2O + trdox  (cytosol)
   Genes: MPET_RS07600 and trxA and trxA

83. isotetradecanoyl-CDPdiacylglycerol:sn-glycerol-3-phosphate 3-phosphatidyltransferase (rxn10261_c0), EC 2.7.8.5
   Glycerol-3-phosphate + CDP-1,2-diisotetradecanoylglycerol ⇌ CMP + Diisotetradecanoylphosphatidylglycerophosphate  (cytosol)
   Genes: MPET_RS12020 and MPET_RS03965

84. 12-methyl-3-oxo-tridecanoyl-ACP:NADP+ oxidoreductase (rxn05426_c0), EC 1.1.1.0
   NADPH + H+ + 12-methyl-3-oxo-tridecanoyl-ACP ⇌ NADP + 12-methyl-3-hydroxy-tridecanoyl-ACP  (cytosol)
   Genes: MPET_RS01160

85. 2-dehydropantoate formaldehyde-lyase (3-methyl-2-oxobutanoate-forming) (rxn00905_c0), EC 2.1.2.11, 4.1.2.12
   Formaldehyde + 3-Methyl-2-oxobutanoate → 2-Dehydropantoate  (cytosol)

86. 4-hydroxy-benzyl-alcohol dehydrogenase (rxn12239_c0)
   NAD + 4-Hydroxy-benzylalcohol → NADH + H+ + p-Hydroxybenzaldehyde  (cytosol)

87. 2-octaprenyl-6-methoxyphenol hydroxylase (rxn12224_c0)
   O2 + 2-Octaprenyl-6-methoxyphenol → H2O + 2-Octaprenyl-6-methoxy-1,4-benzoquinone  (cytosol)

88. sulphite reductase (rxn05902_c0), EC 1.8.7.1
   6 H+ + Sulfite + 3 Reducedferredoxin → 3 H2O + H2S + 3 Oxidizedferredoxin  (cytosol)

89. Nucleoside triphosphatase (rxn13139_c0)
   3 Phosphate + 3 H+ + Guanosine → 3 H2O + GTP  (cytosol)

90. (3R)-3-Hydroxypalmitoyl-[acyl-carrier-protein] hydro-lyase (rxn13846_c0)
   H2O + Tetradecenoyl-ACP → HMA  (cytosol)

91. L-serine:NAD+ oxidoreductase (deaminating) (rxn00419_c0), EC 1.4.1.7
   NADH + NH3 + H+ + Hydroxypyruvate → H2O + NAD + L-Serine  (cytosol)

92. rxn12008 (rxn12008_c0), EC 2.5.1.-
   Isopentenyldiphosphate + all-trans-Heptaprenyl diphosphate → PPi + H+ + Farnesylfarnesylgeraniol  (cytosol)

93. coproporphyrinogen oxidase (rxn12220_c0)
   2 O2 + 2 H+ + CoproporphyrinogenIII → 2 CO2 + 2 H2O2 + ProtoporphyrinogenIX  (cytosol)

94. Methyltransferase (rxn11944_c0), EC 2.1.1.-
   S-Adenosyl-L-methionine + Tetrahydropteroyltri-L-glutamate → S-Adenosyl-homocysteine + H+ + 5-Methyltetrahydropteroyltri-L-glutamate  (cytosol)
   Genes: MPET_RS09570

95. rxn12060 (rxn12060_c0)
   2 S-Adenosyl-homocysteine + 2 H+ + Theophylline → 2 S-Adenosyl-L-methionine + XAN  (cytosol)

96. Spermidine synthase (rxn13085_c0)
   S-Adenosyl-L-methionine + Putrescine → CO2 + 5-Methylthioadenosine + Spermidine  (cytosol)

97. S-Adenosyl-L-methionine hydrolase (rxn00125_c0), EC 3.3.1.2
   H+ + 5-Methylthioadenosine + L-Homoserine → H2O + S-Adenosyl-L-methionine  (cytosol)

98. 13-methyl-3-oxo-tetra-decanoyl-ACP:NADP+ oxidoreductase (rxn05401_c0), EC 1.1.1.0
   NADPH + H+ + 13-methyl-3-oxo-tetra-decanoyl-ACP ⇌ NADP + 13-methyl-3-hydroxy-tetra-decanoyl-ACP  (cytosol)
   Genes: MPET_RS01160

99. 13-methyl-3-hydroxy-tetra-decanoyl-ACP hydro-lyase (rxn05402_c0), EC 4.2.1.0
   13-methyl-3-hydroxy-tetra-decanoyl-ACP → H2O + 13-methyl-trans-tetra-dec-2-enoyl-ACP  (cytosol)

100. 13-methyl-trans-tetra-dec-2-enoyl-ACP:NAD+ oxidoreductase (A-specific) (rxn05443_c0), EC 1.3.1.0
   NADH + H+ + 13-methyl-trans-tetra-dec-2-enoyl-ACP → NAD + 13-methyl-tetra-decanoyl-ACP  (cytosol)

101. 13-methyl-tetra-decanoyl-ACP:malonyl-[acyl-carrier-protein] C-acyltransferase (decarboxylating) (rxn05404_c0), EC 2.3.1.0
   Malonyl-acyl-carrierprotein- + 13-methyl-tetra-decanoyl-ACP → CO2 + ACP + 15-methyl-3-oxo-hexa-decanoyl-ACP  (cytosol)

102. 3-methylbutanoyl-CoA:[acyl-carrier-protein] transferase (rxn05383_c0), EC 2.3.1.0
   Isovaleryl-CoA + ACP → CoA + H+ + isovaleryl-ACP  (cytosol)

103. 3-methylbutanoyl-ACP:malonyl-[acyl-carrier-protein] C-acyltransferase (decarboxylating) (rxn05384_c0), EC 2.3.1.0
   Malonyl-acyl-carrierprotein- + isovaleryl-ACP → CO2 + ACP + 5-methyl-3-oxo-hexanoyl-ACP  (cytosol)

104. 2-methylbutanoyl-CoA:[acyl-carrier-protein] transferase (rxn05358_c0), EC 2.3.1.0
   2-Methylbutyryl-CoA + ACP → CoA + H+ + 2-methylbutyryl-ACP  (cytosol)

105. 4-methyl-3-oxo-hexanoyl-ACP:malonyl-[acyl-carrier-protein] C-acyltransferase (decarboxylating) (rxn05359_c0), EC 2.3.1.0
   Malonyl-acyl-carrierprotein- + 2-methylbutyryl-ACP → CO2 + ACP + 4-methyl-3-oxo-hexanoyl-ACP  (cytosol)

106. 4-methyl-3-oxo-hexanoyl-ACP:NADP+ oxidoreductase (rxn05360_c0), EC 1.1.1.0
   NADPH + H+ + 4-methyl-3-oxo-hexanoyl-ACP ⇌ NADP + 4-methyl-3-hydroxy-hexanoyl-ACP  (cytosol)
   Genes: MPET_RS01160

107. 4-methyl-3-hydroxy-hexanoyl-ACP hydro-lyase (rxn05361_c0), EC 4.2.1.0
   4-methyl-3-hydroxy-hexanoyl-ACP → H2O + 4-methyl-trans-hex-2-enoyl-ACP  (cytosol)

108. 4-methyl-trans-hex-2-enoyl-ACP:NAD+ oxidoreductase (A-specific) (rxn05433_c0), EC 1.3.1.0
   NADH + H+ + 4-methyl-trans-hex-2-enoyl-ACP → NAD + 4-methyl-hexanoyl-ACP  (cytosol)

109. 4-methyl-hexanoyl-ACP:malonyl-[acyl-carrier-protein] C-acyltransferase (decarboxylating) (rxn05363_c0), EC 2.3.1.0
   Malonyl-acyl-carrierprotein- + 4-methyl-hexanoyl-ACP → CO2 + ACP + 6-methyl-3-oxo-octanoyl-ACP  (cytosol)

110. 6-methyl-3-oxo-octanoyl-ACP:NADP+ oxidoreductase (rxn05364_c0), EC 1.1.1.0
   NADPH + H+ + 6-methyl-3-oxo-octanoyl-ACP ⇌ NADP + 6-methyl-3-hydroxy-octanoyl-ACP  (cytosol)
   Genes: MPET_RS01160

111. 6-methyl-3-hydroxy-octanoyl-ACP hydro-lyase (rxn05365_c0), EC 4.2.1.0
   6-methyl-3-hydroxy-octanoyl-ACP → H2O + 6-methyl-trans-oct-2-enoyl-ACP  (cytosol)

112. 6-methyl-trans-oct-2-enoyl-ACP:NAD+ oxidoreductase (A-specific) (rxn05434_c0), EC 1.3.1.0
   NADH + H+ + 6-methyl-trans-oct-2-enoyl-ACP → NAD + 6-methyl-octanoyl-ACP  (cytosol)

113. 6-methyl-octanoyl-ACP:malonyl-[acyl-carrier-protein] C-acyltransferase (decarboxylating) (rxn05367_c0), EC 2.3.1.0
   Malonyl-acyl-carrierprotein- + 6-methyl-octanoyl-ACP → CO2 + ACP + 8-methyl-3-oxo-decanoyl-ACP  (cytosol)

114. 8-methyl-3-oxo-decanoyl-ACP:NADP+ oxidoreductase (rxn05368_c0), EC 1.1.1.0
   NADPH + H+ + 8-methyl-3-oxo-decanoyl-ACP ⇌ NADP + 8-methyl-3-hydroxy-decanoyl-ACP  (cytosol)
   Genes: MPET_RS01160

115. 8-methyl-3-hydroxy-decanoyl-ACP hydro-lyase (rxn05369_c0), EC 4.2.1.0
   8-methyl-3-hydroxy-decanoyl-ACP → H2O + 8-methyl-trans-dec-2-enoyl-ACP  (cytosol)

116. 8-methyl-trans-dec-2-enoyl-ACP:NAD+ oxidoreductase (A-specific) (rxn05435_c0), EC 1.3.1.0
   NADH + H+ + 8-methyl-trans-dec-2-enoyl-ACP → NAD + 8-methyl-decanoyl-ACP  (cytosol)

117. 8-methyl-decanoyl-ACP:malonyl-[acyl-carrier-protein] C-acyltransferase (decarboxylating) (rxn05371_c0), EC 2.3.1.0
   Malonyl-acyl-carrierprotein- + 8-methyl-decanoyl-ACP → CO2 + ACP + 10-methyl-3-oxo-dodecanoyl-ACP  (cytosol)

118. 10-methyl-3-oxo-dodecanoyl-ACP:NADP+ oxidoreductase (rxn05372_c0), EC 1.1.1.0
   NADPH + H+ + 10-methyl-3-oxo-dodecanoyl-ACP ⇌ NADP + 10-methyl-3-hydroxy-dodecanoyl-ACP  (cytosol)
   Genes: MPET_RS01160

119. 10-methyl-3-hydroxy-dodecanoyl-ACP hydro-lyase (rxn05373_c0), EC 4.2.1.0
   10-methyl-3-hydroxy-dodecanoyl-ACP → H2O + 10-methyl-trans-dodec-2-enoyl-ACP  (cytosol)

120. 10-methyl-trans-dodec-2-enoyl-ACP:NAD+ oxidoreductase (A-specific) (rxn05436_c0), EC 1.3.1.0
   NADH + H+ + 10-methyl-trans-dodec-2-enoyl-ACP → NAD + 10-methyl-dodecanoyl-ACP  (cytosol)

121. 10-methyl-dodecanoyl-ACP:malonyl-[acyl-carrier-protein] C-acyltransferase (decarboxylating) (rxn05375_c0), EC 2.3.1.0
   Malonyl-acyl-carrierprotein- + 10-methyl-dodecanoyl-ACP → CO2 + ACP + 12-methyl-3-oxo-tetra-decanoyl-ACP  (cytosol)

122. 12-methyl-3-oxo-tetra-decanoyl-ACP:NADP+ oxidoreductase (rxn05376_c0), EC 1.1.1.0
   NADPH + H+ + 12-methyl-3-oxo-tetra-decanoyl-ACP ⇌ NADP + 12-methyl-3-hydroxy-tetra-decanoyl-ACP  (cytosol)
   Genes: MPET_RS01160

123. 12-methyl-3-hydroxy-tetra-decanoyl-ACP hydro-lyase (rxn05377_c0), EC 4.2.1.0
   12-methyl-3-hydroxy-tetra-decanoyl-ACP → H2O + 12-methyl-trans-tetra-dec-2-enoyl-ACP  (cytosol)

124. 12-methyl-trans-tetra-dec-2-enoyl-ACP:NAD+ oxidoreductase (A-specific) (rxn05437_c0), EC 1.3.1.0
   NADH + H+ + 12-methyl-trans-tetra-dec-2-enoyl-ACP → NAD + 12-methyl-tetra-decanoyl-ACP  (cytosol)

125. 12-methyl-tetra-decanoyl-ACP:malonyl-[acyl-carrier-protein] C-acyltransferase (decarboxylating) (rxn05379_c0), EC 2.3.1.0
   Malonyl-acyl-carrierprotein- + 12-methyl-tetra-decanoyl-ACP → CO2 + ACP + 14-methyl-3-oxo-hexa-decanoyl-ACP  (cytosol)

126. 14-methyl-3-oxo-hexa-decanoyl-ACP:NADP+ oxidoreductase (rxn05380_c0), EC 1.1.1.0
   NADPH + H+ + 14-methyl-3-oxo-hexa-decanoyl-ACP ⇌ NADP + 14-methyl-3-hydroxy-hexa-decanoyl-ACP  (cytosol)
   Genes: MPET_RS01160

127. 14-methyl-3-hydroxy-hexa-decanoyl-ACP hydro-lyase (rxn05381_c0), EC 4.2.1.0
   14-methyl-3-hydroxy-hexa-decanoyl-ACP → H2O + 14-methyl-trans-hexa-dec-2-enoyl-ACP  (cytosol)

128. 14-methyl-trans-hexa-dec-2-enoyl-ACP:NAD+ oxidoreductase (A-specific) (rxn05438_c0), EC 1.3.1.0
   NADH + H+ + 14-methyl-trans-hexa-dec-2-enoyl-ACP → NAD + 14-methyl-hexa-decanoyl-ACP  (cytosol)

129. 14-methyl-hexa-decanoyl-ACP:[acyl-carrier-protein] transferase (rxn05452_c0), EC 2.3.1.0
   CoA + 2 H+ + 14-methyl-hexa-decanoyl-ACP → fa12coa + ACP  (cytosol)

130. 5-methyl-3-oxo-hexanoyl-ACP:NADP+ oxidoreductase (rxn05385_c0), EC 1.1.1.0
   NADPH + H+ + 5-methyl-3-oxo-hexanoyl-ACP ⇌ NADP + 5-methyl-3-hydroxy-hexanoyl-ACP  (cytosol)
   Genes: MPET_RS01160

131. 5-methyl-3-hydroxy-hexanoyl-ACP hydro-lyase (rxn05386_c0), EC 4.2.1.0
   5-methyl-3-hydroxy-hexanoyl-ACP → H2O + 5-methyl-trans-hex-2-enoyl-ACP  (cytosol)

132. 5-methyl-trans-hex-2-enoyl-ACP:NAD+ oxidoreductase (A-specific) (rxn05439_c0), EC 1.3.1.0
   NADH + H+ + 5-methyl-trans-hex-2-enoyl-ACP → NAD + 5-methyl-hexanoyl-ACP  (cytosol)

133. 5-methyl-hexanoyl-ACP:malonyl-[acyl-carrier-protein] C-acyltransferase (decarboxylating) (rxn05388_c0), EC 2.3.1.0
   Malonyl-acyl-carrierprotein- + 5-methyl-hexanoyl-ACP → CO2 + ACP + 7-methyl-3-oxo-octanoyl-ACP  (cytosol)

134. 7-methyl-3-oxo-octanoyl-ACP:NADP+ oxidoreductase (rxn05389_c0), EC 1.1.1.0
   NADPH + H+ + 7-methyl-3-oxo-octanoyl-ACP ⇌ NADP + 7-methyl-3-hydroxy-octanoyl-ACP  (cytosol)
   Genes: MPET_RS01160

135. 7-methyl-3-hydroxy-octanoyl-ACP hydro-lyase (rxn05390_c0), EC 4.2.1.0
   7-methyl-3-hydroxy-octanoyl-ACP → H2O + 7-methyl-trans-oct-2-enoyl-ACP  (cytosol)

136. 7-methyl-trans-oct-2-enoyl-ACP:NAD+ oxidoreductase (A-specific) (rxn05440_c0), EC 1.3.1.0
   NADH + H+ + 7-methyl-trans-oct-2-enoyl-ACP → NAD + 7-methyl-octanoyl-ACP  (cytosol)

137. 7-methyl-octanoyl-ACP:malonyl-[acyl-carrier-protein] C-acyltransferase (decarboxylating) (rxn05392_c0), EC 2.3.1.0
   Malonyl-acyl-carrierprotein- + 7-methyl-octanoyl-ACP → CO2 + ACP + 9-methyl-3-oxo-decanoyl-ACP  (cytosol)

138. 9-methyl-3-oxo-decanoyl-ACP:NADP+ oxidoreductase (rxn05393_c0), EC 1.1.1.0
   NADPH + H+ + 9-methyl-3-oxo-decanoyl-ACP ⇌ NADP + 9-methyl-3-hydroxy-decanoyl-ACP  (cytosol)
   Genes: MPET_RS01160

139. 9-methyl-3-hydroxy-decanoyl-ACP hydro-lyase (rxn05394_c0), EC 4.2.1.0
   9-methyl-3-hydroxy-decanoyl-ACP → H2O + 9-methyl-trans-dec-2-enoyl-ACP  (cytosol)

140. 9-methyl-trans-dec-2-enoyl-ACP:NAD+ oxidoreductase (A-specific) (rxn05441_c0), EC 1.3.1.0
   NADH + H+ + 9-methyl-trans-dec-2-enoyl-ACP → NAD + 9-methyl-decanoyl-ACP  (cytosol)

141. 9-methyl-decanoyl-ACP:malonyl-[acyl-carrier-protein] C-acyltransferase (decarboxylating) (rxn05396_c0), EC 2.3.1.0
   Malonyl-acyl-carrierprotein- + 9-methyl-decanoyl-ACP → CO2 + ACP + 11-methyl-3-oxo-dodecanoyl-ACP  (cytosol)

142. 11-methyl-3-oxo-dodecanoyl-ACP:NADP+ oxidoreductase (rxn05397_c0), EC 1.1.1.0
   NADPH + H+ + 11-methyl-3-oxo-dodecanoyl-ACP ⇌ NADP + 11-methyl-3-hydroxy-dodecanoyl-ACP  (cytosol)
   Genes: MPET_RS01160

143. 11-methyl-3-hydroxy-dodecanoyl-ACP hydro-lyase (rxn05398_c0), EC 4.2.1.0
   11-methyl-3-hydroxy-dodecanoyl-ACP → H2O + 11-methyl-trans-dodec-2-enoyl-ACP  (cytosol)

144. 11-methyl-trans-dodec-2-enoyl-ACP:NAD+ oxidoreductase (A-specific) (rxn05442_c0), EC 1.3.1.0
   NADH + H+ + 11-methyl-trans-dodec-2-enoyl-ACP → NAD + 11-methyl-dodecanoyl-ACP  (cytosol)

145. 11-methyl-dodecanoyl-ACP:malonyl-[acyl-carrier-protein] C-acyltransferase (decarboxylating) (rxn05400_c0), EC 2.3.1.0
   Malonyl-acyl-carrierprotein- + 11-methyl-dodecanoyl-ACP → CO2 + ACP + 13-methyl-3-oxo-tetra-decanoyl-ACP  (cytosol)

146. 15-methyl-3-oxo-hexa-decanoyl-ACP:NADP+ oxidoreductase (rxn05405_c0), EC 1.1.1.0
   NADPH + H+ + 15-methyl-3-oxo-hexa-decanoyl-ACP ⇌ NADP + 15-methyl-3-hydroxy-hexa-decanoyl-ACP  (cytosol)
   Genes: MPET_RS01160

147. 15-methyl-3-hydroxy-hexa-decanoyl-ACP hydro-lyase (rxn05406_c0), EC 4.2.1.0
   15-methyl-3-hydroxy-hexa-decanoyl-ACP → H2O + 15-methyl-trans-hexa-dec-2-enoyl-ACP  (cytosol)

148. 15-methyl-trans-hexa-dec-2-enoyl-ACP:NAD+ oxidoreductase (A-specific) (rxn05444_c0), EC 1.3.1.0
   NADH + H+ + 15-methyl-trans-hexa-dec-2-enoyl-ACP → NAD + 15-methyl-hexa-decanoyl-ACP  (cytosol)

149. 15-methyl-hexa-decanoyl-ACP:[acyl-carrier-protein] transferase (rxn05454_c0), EC 2.3.1.0
   CoA + 2 H+ + 15-methyl-hexa-decanoyl-ACP → fa11coa + ACP  (cytosol)

Genes: MPET_RS09585, MPET_RS04075, gyrB, MPET_RS12745, smc, gyrA, dnaG, MPET_RS03665, MPET_RS12100, MPET_RS09770, MPET_RS11760, map, MPET_RS02940, cls, MPET_RS12020, MPET_RS03965, MPET_RS09570, MPET_RS01160, budA, MPET_RS06315, MPET_RS13435, MPET_RS02890, MPET_RS02880, MPET_RS13450, MPET_RS13445, porA, MPET_RS02895, porD, MPET_RS01620, thiC, MPET_RS02770, MPET_RS07590, MPET_RS09865, pheS, leuS, MPET_RS14155, pheT, MPET_RS11915, gatA, MPET_RS12960, argS, ileS, gatC, MPET_RS03885, gatB, hisS, MPET_RS09830, aspS, serS, metG, alaS, MPET_RS06735, MPET_RS02700, MPET_RS00015, MPET_RS01600, ilvC, MPET_RS05110, MPET_RS14520, MPET_RS04755, MPET_RS13095, MPET_RS13115, ilvN, ilvB, MPET_RS12220, MPET_RS12460, MPET_RS12290, MPET_RS12455, MPET_RS12295, MPET_RS08260, MPET_RS08285, MPET_RS12465, MPET_RS08270, MPET_RS08265, MPET_RS08275, MPET_RS12450, MPET_RS07600, trxA